Pathway: Spliceosome - Neofusicoccum parvum
KEGG pathway npa03040
Organism: Neofusicoccum parvum (Eukaryotes > Fungi > Ascomycetes > Dothideomycetes)
Genes are placed on KEGG's reference pathway by orthology. The organism may not use every step.
Class: Genetic Information Processing > Transcription

## Genes
- UCRNP2_7772: putative pre-mrna-processing atp-dependent rna helicase prp5 protein [K12811; EC 5.6.2.7]
- UCRNP2_10116: putative atp-dependent rna helicase sub2 protein [K12812; EC 5.6.2.7]
- UCRNP2_9752: putative mrna splicing factor rna helicase protein [K12813; EC 5.6.2.6]
- UCRNP2_3204: putative pre-mrna splicing factor atp-dependent rna helicase prp16 protein [K12815; EC 5.6.2.6]
- UCRNP2_6570: putative pre-mrna-splicing factor protein [K12816]
- UCRNP2_10035: putative atp-dependent rna helicase dhx8 protein [K12818; EC 5.6.2.6]
- UCRNP2_7222: putative pre-mrna-splicing factor slu7 protein [K12819]
- UCRNP2_865: putative pre-mrna splicing factor rna helicase protein [K12820; EC 5.6.2.6]
- UCRNP2_7571: putative small nuclear ribonucleo protein [K11086]
- UCRNP2_5101: putative small nuclear ribonucleoprotein sm d1 protein [K11087]
- UCRNP2_6468: putative small nuclear ribonucleoprotein sm d2 protein [K11096]
- UCRNP2_8113: putative small nuclear ribonucleoprotein sm d3 protein [K11088]
- UCRNP2_3610: putative small nuclear ribonucleoprotein e protein [K11097]
- UCRNP2_9885: putative small nuclear ribonucleo protein [K11098]
- UCRNP2_4514: putative small nuclear ribonucleo protein [K11099]
- UCRNP2_8111: putative u1 small nuclear ribonucleo protein [K11093]
- UCRNP2_7135: putative u1 snrnp complex component protein [K11095]
- UCRNP2_1155: putative formin binding protein [K12821]
- UCRNP2_4156: putative atp-dependent rna helicase dbp2 protein [K12823; EC 5.6.2.7]
- UCRNP2_5013: putative small nuclear ribonucleoprotein a protein [K11092]
- UCRNP2_2681: putative rna recognition domain-containing protein [K11094]
- UCRNP2_10071: putative pre-mrna splicing factor protein [K12825]
- UCRNP2_6165: putative splicing factor 3a subunit protein [K12826]
- UCRNP2_213: putative splicing factor 3a subunit 3 protein [K12827]
- UCRNP2_4216: putative u2 snrnp component prp10 protein [K12828]
- UCRNP2_4670: putative splicing factor 3b protein [K12829]
- UCRNP2_1503: putative pre-mrna-splicing factor rse1 protein [K12830]
- UCRNP2_6787: putative splicing factor 3b subunit 4 protein [K12831]
- UCRNP2_288: putative splicing factor 3b subunit 10 protein [K12832]
- UCRNP2_7304: putative pre-mrna branch site protein p14 protein [K12833]
- UCRNP2_538: putative pre-mrna splicing factor ini1 protein [K12834]
- UCRNP2_4662: putative splicing factor u2af 35 kda subunit protein [K12836]
- UCRNP2_7364: putative splicing factor u2af large subunit protein [K12837]
- UCRNP2_9368: hypothetical protein [K12839]
- UCRNP2_2798: putative g-patch dna repair protein [K12840]
- UCRNP2_4306: putative coatamer subunit protein [K12842]
- UCRNP2_7832: putative small nuclear ribonucleoprotein lsm2 protein [K12621]
- UCRNP2_4554: putative u6 small nuclear ribonucleo protein [K12622]
- UCRNP2_3409: putative small nuclear ribonucleo protein [K12623]
- UCRNP2_7580: putative small nuclear ribonucleo protein [K12624]
- UCRNP2_3911: putative lsm domain-containing protein [K12625]
- UCRNP2_9865: putative small nuclear ribonucleo protein [K12626]
- UCRNP2_1950: putative small nuclear ribonucleoprotein lsm8 protein [K12627]
- UCRNP2_8817: putative u4 u6 small nuclear ribonucleo protein [K12843]
- UCRNP2_8695: putative peptidyl-prolyl cis-trans isomerase protein [K09567; EC 5.2.1.8]
- UCRNP2_6557: putative pre-mrna splicing factor protein [K12844]
- UCRNP2_4477: putative nhp2 non-histone chromosome protein 2-like 1 protein [K12845]
- UCRNP2_9048: putative snrnp and snornp protein [K12845]
- UCRNP2_4403: putative u4 tri-snrnp-associated protein [K12847]
- UCRNP2_722: putative dna binding protein sart-1 protein [K11984]
- UCRNP2_3885: putative c2h2 finger domain protein [K12848]
- UCRNP2_6378: putative rna binding protein [K12849]
- UCRNP2_77: putative u5 small nuclear ribonucleoprotein component protein [K12852]
- UCRNP2_1323: putative pre-mrna splicing protein [K12854; EC 5.6.2.6]
- UCRNP2_4735: putative mrna splicing factor (prp1 zer1) protein [K12855]
- UCRNP2_4650: putative pre-mrna processing splicing factor 8 protein [K12856]
- UCRNP2_3560: putative u5 snrnp complex protein [K12857]
- UCRNP2_2114: putative pre-mrna-splicing atp-dependent rna helicase prp28 protein [K12858; EC 5.6.2.7]
- UCRNP2_1890: putative mitosis protein dim1 protein [K12859]
- UCRNP2_4723: putative cell cycle control protein [K10599; EC 2.3.2.27]
- UCRNP2_1337: putative cell division control protein [K12860]
- UCRNP2_2642: putative bcas2 family protein [K12861]
- UCRNP2_9461: putative pre-mrna-splicing factor prp46 protein [K12862]
- UCRNP2_6372: putative pre-mrna-splicing factor cwc15 protein [K12863]
- UCRNP2_8760: putative duf1716 domain protein [K12864]
- UCRNP2_1316: putative hsp70 chaperone protein [K03283]
- UCRNP2_6185: putative hsp70-like protein [K03283]
- UCRNP2_4093: putative transcriptional regulator cwf13 protein [K06063]
- UCRNP2_10033: putative pre-mrna-splicing factor syf1 protein [K12867]
- UCRNP2_2753: putative syf2 splicing factor family protein [K12868]
- UCRNP2_6556: putative cell cycle control protein [K12869]
- UCRNP2_3710: putative pre-mrna-splicing factor isy1 protein [K12870]
- UCRNP2_814: putative peptidyl prolyl cis-trans isomerase protein [K12733; EC 5.2.1.8]
- UCRNP2_2478: putative cell cycle control protein cwf18 protein [K12871]
- UCRNP2_7610: putative cell cycle control protein cwf14 protein [K12873]
- UCRNP2_6992: putative dead helicases superfamily protein [K12874]
- UCRNP2_214: putative eukaryotic initiation factor 4a-12 protein [K13025; EC 5.6.2.7]
- UCRNP2_4803: putative rna binding protein [K12876]
- UCRNP2_2272: putative mago nashi domain protein [K12877]
- UCRNP2_4126: putative nuclear matrix protein [K12878]
- UCRNP2_5520: putative tho2 protein [K12879]
- UCRNP2_1357: putative tho complex subunit 3 protein [K12880]
- UCRNP2_3870: putative rna binding domain-containing protein [K12881]
- UCRNP2_1209: putative rna annealing protein [K12881]
- UCRNP2_6835: putative cap binding protein [K12882]
- UCRNP2_3778: putative nuclear cap binding protein subunit 2 protein [K12883]
- UCRNP2_463: putative rna recognition domain-containing protein [K12897]
